Solute transport > carrier-mediated transport > DMT superfamily > NST-TPT group > nucleotide sugar transporter (CSTLP)
Arabidopsis thaliana, MapMan bin assignment (PLAZA 5.0)

Identifier: 24.2.1.1.7
Parent bin: Solute transport > carrier-mediated transport > DMT superfamily > NST-TPT group

Genes assigned to this bin (1):
- AT5G41760 (Nucleotide-sugar transporter family protein)
